A KEGG organism pathway
Organism: Thauera aminoaromatica (Prokaryotes > Bacteria > Betaproteobacteria > Thauera)
Genes are placed on KEGG's reference pathway by orthology. The organism may not use every step.

Reaction sequence 1:
1) D-Fructose 6-phosphate <=> D-Mannose 6-phosphate. D-Mannose 6-phosphate <=> D-Fructose 6-phosphate (R00772, EC 5.3.1.8). Catalysed by mannose-1-phosphate guanylyltransferase / mannose-6-phosphate isomerase: Tmz1t_2137.
2) D-Mannose 6-phosphate <=> D-Mannose 1-phosphate (R01818, EC 5.4.2.8). Catalysed by phosphomannomutase: Tmz1t_3809; phosphomannomutase / phosphoglucomutase: Tmz1t_1206.
3) D-Mannose 1-phosphate => GDP-mannose. GTP + D-Mannose 1-phosphate <=> Diphosphate + GDP-mannose (R00885, EC 2.7.7.13). Catalysed by mannose-1-phosphate guanylyltransferase / mannose-6-phosphate isomerase: Tmz1t_2137.

Further reactions:
  D-Fructose => D-Fructose 6-phosphate. ATP + D-Fructose <=> ADP + D-Fructose 6-phosphate (R00760, EC 2.7.1.4). Catalysed by fructokinase: Tmz1t_4078.
  D-Fructose 6-phosphate => D-Fructose 1,6-bisphosphate. ATP + D-Fructose 6-phosphate <=> ADP + D-Fructose 1,6-bisphosphate (R00756, EC 2.7.1.11). Catalysed by ATP-dependent phosphofructokinase / diphosphate-dependent phosphofructokinase: Tmz1t_3211.
  D-Fructose 1,6-bisphosphate => D-Fructose 6-phosphate. D-Fructose 1,6-bisphosphate + H2O <=> D-Fructose 6-phosphate + Orthophosphate (R00762, EC 3.1.3.11). Catalysed by fructose-1,6-bisphosphatase I: Tmz1t_1409.
  D-Fructose 6-phosphate <=> D-Fructose 1,6-bisphosphate. Diphosphate + D-Fructose 6-phosphate <=> Orthophosphate + D-Fructose 1,6-bisphosphate (R00764, EC 2.7.1.90). Catalysed by ATP-dependent phosphofructokinase / diphosphate-dependent phosphofructokinase: Tmz1t_3211.
  D-Fructose 1,6-bisphosphate <=> D-Glyceraldehyde 3-phosphate. D-Fructose 1,6-bisphosphate <=> Glycerone phosphate + D-Glyceraldehyde 3-phosphate (R01068, EC 4.1.2.13). Catalysed by fructose-bisphosphate aldolase, class II: Tmz1t_1489.
  D-Glyceraldehyde 3-phosphate <=> Glycerone phosphate (R01015, EC 5.3.1.1). Catalysed by triosephosphate isomerase (TIM): Tmz1t_1740.
  D-Fructose 1-phosphate <=> Glycerone phosphate + D-Glyceraldehyde (R02568, EC 4.1.2.13). Catalysed by fructose-bisphosphate aldolase, class II: Tmz1t_1489.
  D-Mannose => D-Mannose 6-phosphate. Protein N(pi)-phospho-L-histidine + D-Mannose <=> Protein histidine + D-Mannose 6-phosphate (R02630, EC 2.7.1.191). Catalysed by mannose PTS system EIIA component: Tmz1t_0469.
  L-Fuculose 1-phosphate => (S)-Lactaldehyde + Glycerone phosphate. L-Fuculose 1-phosphate <=> Glycerone phosphate + (S)-Lactaldehyde (R02262, EC 4.1.2.17). Catalysed by L-fuculose-phosphate aldolase: Tmz1t_3293.

This pathway is Fructose and mannose metabolism - Thauera aminoaromatica.
KEGG pathway tmz00051
Class: Metabolism > Carbohydrate metabolism

Modules complete in this genome:
  GDP-Man biosynthesis, Fru-6P => GDP-Man (M01000)
